MapMan bin: Protein biosynthesis > ribosome biogenesis > large ribosomal subunit (LSU) > LSU proteome > component RPL27
Species: Cucumis sativus L.
Database: MapMan bin assignment (PLAZA 5.0)
Identifier: 17.1.2.1.27
Parent bin: Protein biosynthesis > ribosome biogenesis > large ribosomal subunit (LSU) > LSU proteome

Genes assigned to this bin (4):
CsaV3_4G007410 CsaV3_7G021820 CsaV3_4G032310 CsaV3_4G007420
